A KEGG organism pathway
Organism: Gloeophyllum trabeum (Eukaryotes > Fungi > Basidiomycetes > Agaricomycetes)
Genes are placed on KEGG's reference pathway by orthology. The organism may not use every step.

## Reaction sequence 1 (genes listed for only part of it)
(1) D-Glucose 1-phosphate => UDP-glucose. UTP + D-Glucose 1-phosphate <=> Diphosphate + UDP-glucose (R00289, EC 2.7.7.9). Catalysed by UTP--glucose-1-phosphate uridylyltransferase: GLOTRDRAFT_127697, GLOTRDRAFT_37609.
(2) UDP-glucose => Amylose. UDP-glucose + Amylose <=> UDP + Amylose (R00292, EC 2.4.1.11). Catalysed by glycogen synthase: GLOTRDRAFT_63876; glycogenin: GLOTRDRAFT_124162.
(3) From the substrate of step 1: D-Glucose 1-phosphate => ADP-glucose. Reaction R00948. No gene is listed for this step.
(4) ADP-glucose => Amylose. Reaction R02421. No gene is listed for this step.
(5) Amylose <=> Starch (R02110, EC 2.4.1.18). Catalysed by 1,4-alpha-glucan branching enzyme: GLOTRDRAFT_70304.

## Reaction sequence 2
(1) Starch => D-Glucose 1-phosphate. Starch + Orthophosphate <=> Amylose + D-Glucose 1-phosphate (R02111, EC 2.4.1.1). Catalysed by glycogen phosphorylase: GLOTRDRAFT_27930; glycogen debranching enzyme: GLOTRDRAFT_138185.
(2) D-Glucose 1-phosphate <=> D-Glucose 6-phosphate (R08639, EC 5.4.2.2). Catalysed by phosphoglucomutase: GLOTRDRAFT_105232.

## Further reactions
  D-Glucose => D-Glucose 6-phosphate. ATP + D-Glucose <=> ADP + D-Glucose 6-phosphate (R00299, EC 2.7.1.1). Catalysed by hexokinase: GLOTRDRAFT_141263, GLOTRDRAFT_55623.
  alpha,alpha-Trehalose => D-Glucose. alpha,alpha-Trehalose + H2O <=> 2 D-Glucose (R00010, EC 3.2.1.28). Catalysed by alpha,alpha-trehalase: GLOTRDRAFT_100356, GLOTRDRAFT_140399.
  D-Glucose 6-phosphate <=> D-Fructose 6-phosphate (R00771, EC 5.3.1.9). Catalysed by glucose-6-phosphate isomerase: GLOTRDRAFT_141517.
  UDP-glucose + D-Glucose 6-phosphate => alpha,alpha'-Trehalose 6-phosphate. UDP-glucose + alpha-D-Glucose 6-phosphate <=> UDP + alpha,alpha'-Trehalose 6-phosphate (R02737, EC 2.4.1.15). Catalysed by trehalose 6-phosphate synthase: GLOTRDRAFT_47111; trehalose 6-phosphate synthase/phosphatase: GLOTRDRAFT_95970.
  alpha,alpha'-Trehalose 6-phosphate => alpha,alpha-Trehalose. alpha,alpha'-Trehalose 6-phosphate + H2O <=> alpha,alpha-Trehalose + Orthophosphate (R02778, EC 3.1.3.12). Catalysed by trehalose 6-phosphate synthase/phosphatase: GLOTRDRAFT_95970.
  Cellobiose => D-Glucose. Cellobiose + H2O <=> 2 D-Glucose (R00306, EC 3.2.1.21). Catalysed by beta-glucosidase: GLOTRDRAFT_141438, GLOTRDRAFT_44548, GLOTRDRAFT_54923, GLOTRDRAFT_69843, GLOTRDRAFT_71534, GLOTRDRAFT_72986.
  Cellulose => Cellodextrin. Cellulose + H2O <=> Cellulose + Cellodextrin (R11307, EC 3.2.1.4). Catalysed by endoglucanase: GLOTRDRAFT_120257, GLOTRDRAFT_136240, GLOTRDRAFT_63180.
  Cellodextrin => Cellobiose + D-Glucose. Cellodextrin + (n-2) H2O <=> (n-2) D-Glucose + Cellobiose (R02887, EC 3.2.1.21). Catalysed by beta-glucosidase: GLOTRDRAFT_141438, GLOTRDRAFT_44548, GLOTRDRAFT_54923, GLOTRDRAFT_69843, GLOTRDRAFT_71534, GLOTRDRAFT_72986.
  Cellodextrin <=> Cellobiose (R11308, EC 3.2.1.4). Catalysed by endoglucanase: GLOTRDRAFT_120257, GLOTRDRAFT_136240, GLOTRDRAFT_63180.
  Starch => D-Glucose. Starch + H2O <=> D-Glucose + Starch (R01790, EC 3.2.1.3). Catalysed by glucoamylase: GLOTRDRAFT_61700.
  Starch <=> Dextrin + Maltose (R02112, EC 3.2.1.1). Catalysed by alpha-amylase: GLOTRDRAFT_106639, GLOTRDRAFT_73036.
  Maltose => D-Glucose. Maltose + H2O <=> 2 D-Glucose (R00028, EC 3.2.1.20). Catalysed by alpha-glucosidase: GLOTRDRAFT_112673, GLOTRDRAFT_119185, GLOTRDRAFT_133004.
  Dextrin => D-Glucose. Dextrin + H2O <=> D-Glucose + Dextrin (R01791, EC 3.2.1.3). Catalysed by glucoamylase: GLOTRDRAFT_61700.
  Maltodextrin => Maltose. Maltodextrin + H2O <=> Maltose (R11262, EC 3.2.1.1). Catalysed by alpha-amylase: GLOTRDRAFT_106639, GLOTRDRAFT_73036.
  Sucrose => D-Glucose + D-Fructose. Sucrose + H2O <=> D-Fructose + D-Glucose (R00801, EC 3.2.1.20, 3.2.1.26). Catalysed by alpha-glucosidase: GLOTRDRAFT_112673, GLOTRDRAFT_119185, GLOTRDRAFT_133004; beta-fructofuranosidase: GLOTRDRAFT_120322.
  D-Fructose => D-Fructose 6-phosphate. ATP + D-Fructose <=> ADP + D-Fructose 6-phosphate (R00760, EC 2.7.1.1). Catalysed by hexokinase: GLOTRDRAFT_141263, GLOTRDRAFT_55623.
  Sucrose 6-phosphate => D-Fructose + D-Glucose 6-phosphate. Sucrose 6-phosphate + H2O <=> D-Fructose + D-Glucose 6-phosphate (R03921, EC 3.2.1.26). Catalysed by beta-fructofuranosidase: GLOTRDRAFT_120322.
  UDP-glucose => 1,3-beta-D-Glucan. UDP-glucose + 1,3-beta-D-Glucan <=> UDP + 1,3-beta-D-Glucan (R03118, EC 2.4.1.34). Catalysed by 1,3-beta-glucan synthase: GLOTRDRAFT_134148, GLOTRDRAFT_140772, GLOTRDRAFT_35804.
  1,3-beta-D-Glucan => D-Glucose. 1,3-beta-D-Glucan + H2O <=> D-Glucose + 1,3-beta-D-Glucan (R00308, EC 3.2.1.58). Catalysed by glucan 1,3-beta-glucosidase: GLOTRDRAFT_12654, GLOTRDRAFT_126879, GLOTRDRAFT_137578, GLOTRDRAFT_39791, GLOTRDRAFT_41779, GLOTRDRAFT_42111, GLOTRDRAFT_59826, GLOTRDRAFT_68070, GLOTRDRAFT_78009.
  beta-D-Glucoside => D-Glucose. beta-D-Glucoside + H2O <=> D-Glucose + ROH (R03527, EC 3.2.1.21). Catalysed by beta-glucosidase: GLOTRDRAFT_141438, GLOTRDRAFT_44548, GLOTRDRAFT_54923, GLOTRDRAFT_69843, GLOTRDRAFT_71534, GLOTRDRAFT_72986.

## Other genes on the map
  GLOTRDRAFT_60320: hypothetical protein [K22337]

The pathway described above: Starch and sucrose metabolism - Gloeophyllum trabeum
KEGG pathway gtr00500
Class: Metabolism > Carbohydrate metabolism

## Modules complete in this genome
  Glycogen degradation, glycogen => glucose-6P (M00855)
  Glycogen biosynthesis, glucose-1P => glycogen/starch (M00854)
